Photosystem I in Marinobacterium aestuarii ST58-10

Genome GCF_001651805.1 (Gammaproteobacteria); 1 of 17 orthologous groups present.

- Ycf3, Photosystem I assembly protein Ycf3, contains TPR repeats (COG5713): A8C75_RS11990 (WP_067382505.1, 670 aa)
Not found in this genome: PsaA (COG5701), PsaB (COG5702), PsaC (COG5703), PsaD (COG5704), PsaE (COG5705), PsaF (COG5706), PsaI (COG5707), PsaJ (COG5708), PsaK (COG5709), PsaL (COG5710), PsaM (COG5711), Ycf4 (COG5712), Ycf37 (COG5714), Ycf33 (COG5715), LHCA5 (COG5743), PsaX (COG5745)
